Organism: Frankia canadensis. Proteins placed by automatic annotation (unreviewed entries).

Sub-pathway: 2-oxobutanoate from pyruvate
Step 1 of 3: (R)-citramalate synthase (EC 2.3.3.21). Genes: cimA (FRACA_110026, A0A2I2KJ71)
  pyruvate + acetyl-CoA + H2O = (3R)-citramalate + CoA + H(+) [RHEA:19045]

Sub-pathway: L-isoleucine from 2-oxobutanoate
Step 1 of 4: acetolactate synthase (EC 2.2.1.6). Genes: ilvH (FRACA_110015, A0A2I2KJ58), ilvB (FRACA_110014, A0A2I2KJ66)
  2 pyruvate + H(+) = (2S)-2-acetolactate + CO2 [RHEA:25249]
Step 2 of 4: ketol-acid reductoisomerase (NADP(+)) (EC 1.1.1.86); ketol-acid reductoisomerase [NAD(P)(+)] (EC 1.1.1.383). Genes: ilvC (FRACA_110016, A0A2I2KJ59)
  (2R)-2,3-dihydroxy-3-methylbutanoate + NADP(+) = (2S)-2-acetolactate + NADPH + H(+) [RHEA:22068]
  (2R,3R)-2,3-dihydroxy-3-methylpentanoate + NADP(+) = (S)-2-ethyl-2-hydroxy-3-oxobutanoate + NADPH + H(+) [RHEA:13493]
Step 3 of 4: dihydroxy-acid dehydratase (EC 4.2.1.9). Genes: ilvD (FRACA_480012, A0A2I2KXY7)
  (2R)-2,3-dihydroxy-3-methylbutanoate = 3-methyl-2-oxobutanoate + H2O [RHEA:24809]
  (2R,3R)-2,3-dihydroxy-3-methylpentanoate = (S)-3-methyl-2-oxopentanoate + H2O [RHEA:27694]
Step 4 of 4: branched-chain-amino-acid transaminase (EC 2.6.1.42). Genes: ilvE (FRACA_110023, A0A2I2KJ62)
  L-isoleucine + 2-oxoglutarate = (S)-3-methyl-2-oxopentanoate + L-glutamate [RHEA:24801]
  L-leucine + 2-oxoglutarate = 4-methyl-2-oxopentanoate + L-glutamate [RHEA:18321]
  L-valine + 2-oxoglutarate = 3-methyl-2-oxobutanoate + L-glutamate [RHEA:24813]

Pathway: L-isoleucine biosynthesis (amino-acid biosynthesis) in Frankia canadensis.
